Organism: Halarsenatibacter silvermanii. Proteins placed by automatic annotation (unreviewed entries).

Sub-pathway: L-histidine from 5-phospho-alpha-D-ribose 1-diphosphate
Step 1 of 9: ATP phosphoribosyltransferase (EC 2.4.2.17). Genes: hisG (SAMN04488692_11061, A0A1G9NG43)
  1-(5-phospho-beta-D-ribosyl)-ATP + diphosphate = 5-phospho-alpha-D-ribose 1-diphosphate + ATP [RHEA:18473]
Step 3 of 9: phosphoribosyl-AMP cyclohydrolase (EC 3.5.4.19); phosphoribosyl-ATP diphosphatase (EC 3.6.1.31). Genes: hisI (SAMN04488692_11067, A0A1G9NG35)
  1-(5-phospho-beta-D-ribosyl)-5'-AMP + H2O = 1-(5-phospho-beta-D-ribosyl)-5-[(5-phospho-beta-D-ribosylamino)methylideneamino]imidazole-4-carboxamide [RHEA:20049]
  1-(5-phospho-beta-D-ribosyl)-ATP + H2O = 1-(5-phospho-beta-D-ribosyl)-5'-AMP + diphosphate + H(+) [RHEA:22828]
Step 4 of 9: 1-(5-phosphoribosyl)-5-[(5-phosphoribosylamino)methylideneamino]imidazole-4-carboxamide isomerase (EC 5.3.1.16). Genes: hisA (SAMN04488692_11065, A0A1G9NGH8)
  1-(5-phospho-beta-D-ribosyl)-5-[(5-phospho-beta-D-ribosylamino)methylideneamino]imidazole-4-carboxamide = 5-[(5-phospho-1-deoxy-D-ribulos-1-ylimino)methylamino]-1-(5-phospho-beta-D-ribosyl)imidazole-4-carboxamide [RHEA:15469]
Step 5 of 9: imidazole glycerol-phosphate synthase (EC 4.3.2.10). Genes: hisF (SAMN04488692_11066, A0A1G9NGA1)
  5-[(5-phospho-1-deoxy-D-ribulos-1-ylimino)methylamino]-1-(5-phospho-beta-D-ribosyl)imidazole-4-carboxamide + L-glutamine = D-erythro-1-(imidazol-4-yl)glycerol 3-phosphate + 5-amino-1-(5-phospho-beta-D-ribosyl)imidazole-4-carboxamide + L-glutamate + H(+) [RHEA:24793]
Step 5 of 9: imidazole glycerol-phosphate synthase (EC 4.3.2.10); glutaminase (EC 3.5.1.2). Genes: hisH (SAMN04488692_11064, A0A1G9NGD4)
  5-[(5-phospho-1-deoxy-D-ribulos-1-ylimino)methylamino]-1-(5-phospho-beta-D-ribosyl)imidazole-4-carboxamide + L-glutamine = D-erythro-1-(imidazol-4-yl)glycerol 3-phosphate + 5-amino-1-(5-phospho-beta-D-ribosyl)imidazole-4-carboxamide + L-glutamate + H(+) [RHEA:24793]
  L-glutamine + H2O = L-glutamate + NH4(+) [RHEA:15889]
Step 6 of 9: imidazoleglycerol-phosphate dehydratase (EC 4.2.1.19). Genes: hisB (SAMN04488692_11063, A0A1G9NFZ7)
  D-erythro-1-(imidazol-4-yl)glycerol 3-phosphate = 3-(imidazol-4-yl)-2-oxopropyl phosphate + H2O [RHEA:11040]
Step 7 of 9: histidinol-phosphate transaminase (EC 2.6.1.9). Genes: hisC (SAMN04488692_1137, A0A1G9PG16), hisC (SAMN04488692_11825, A0A1G9QVY5)
  L-histidinol phosphate + 2-oxoglutarate = 3-(imidazol-4-yl)-2-oxopropyl phosphate + L-glutamate [RHEA:23744]
Step 8 of 9: histidinol-phosphatase (EC 3.1.3.15). Genes: SAMN04488692_10141 (A0A1G9GXY0), SAMN04488692_11170 (A0A1G9NZE4)
  L-histidinol phosphate + H2O = L-histidinol + phosphate [RHEA:14465]
Step 9 of 9: histidinol dehydrogenase (EC 1.1.1.23). Genes: hisD (SAMN04488692_11062, A0A1G9NFX4)
  L-histidinol + 2 NAD(+) + H2O = L-histidine + 2 NADH + 3 H(+) [RHEA:20641]

Not placed at a step:
Other members. Genes: hisZ (SAMN04488692_11060, A0A1G9NH54)

Pathway: L-histidine biosynthesis (amino-acid biosynthesis) in Halarsenatibacter silvermanii.
